Organism: Treponema pedis str. T A4. Proteins placed by automatic annotation (unreviewed entries).

Member: galactokinase (EC 2.7.1.6). Genes: galK (TPE_0662, S5ZYL5)
  alpha-D-galactose + ATP = alpha-D-galactose 1-phosphate + ADP + H(+) [RHEA:13553]
Member: UDP-glucose 4-epimerase (EC 5.1.3.2). Genes: galE (TPE_2728, S5ZXG7)
  UDP-alpha-D-glucose = UDP-alpha-D-galactose [RHEA:22168]

Pathway: galactose metabolism (carbohydrate metabolism) in Treponema pedis str. T A4.
